EMBL GEMs Bartonella tribocorum CIP 105476: Nucleotide Salvage Pathway
Organism: Bartonella tribocorum CIP 105476
50 reactions and 27 genes.
The model file names no subsystems; reactions are grouped by the subsystem or pathway that their identifiers have in BiGG, VMH, KEGG or MetaCyc, so a group may be only a fragment of its pathway.

1. Adenylate kinase, EC 2.7.4.3
   AMP + ATP <=> 2 ADP  (cytosol)
   Genes: WP_012231982.1

2. Adentylate kinase (GTP), EC 2.7.4.4
   AMP + GTP <=> ADP + GDP  (cytosol)
   Genes: WP_012231982.1

3. Adenosine kinase, EC 2.7.1.74
   Adenosine + ATP => ADP + AMP + H+  (cytosol)
   Genes: WP_012231982.1

4. ATP amine hydrolysis (spontaneous), EC 3.5.4.18
   ATP + H+ + H2O => ITP + Ammonium  (cytosol)
   Genes: none (spontaneous)

5. Adentylate kinase (ITP)
   AMP + ITP <=> ADP + IDP  (cytosol)
   Genes: WP_012231982.1

6. Nucleoside triphosphate pyrophosphorylase (itp), EC 3.6.1.8
   H2O + ITP => H+ + IMP + Diphosphate  (cytosol)
   Genes: WP_012230352.1 or WP_012231877.1

7. Cytosine deaminase, EC 3.5.4.1
   Cytosine + H+ + H2O => Ammonium + Uracil  (cytosol)
   Genes: WP_012230713.1

8. Uracil phosphoribosyltransferase, EC 2.4.2.9
   5-Phospho-alpha-D-ribose 1-diphosphate + Uracil => Diphosphate + UMP  (cytosol)

9. UMP kinase, EC 2.7.4.4
   ATP + UMP <=> ADP + UDP  (cytosol)
   Genes: WP_012230404.1 or WP_012231497.1

10. Cytidylate kinase (CMP), EC 2.7.4.25
   ATP + CMP <=> ADP + CDP  (cytosol)
   Genes: WP_012230404.1

11. Nucleoside-diphosphate kinase (ATP:CDP), EC 2.7.4.6
   ATP + CDP <=> ADP + CTP  (cytosol)
   Genes: WP_012231368.1

12. Nucleoside triphosphate pyrophosphorylase (ctp), EC 3.6.1.8
   CTP + H2O => CMP + H+ + Diphosphate  (cytosol)
   Genes: WP_012231877.1

13. Ribonucleoside-diphosphate reductase (CDP), EC 1.17.4.1
   CDP + Reduced thioredoxin => DCDP + H2O + Oxidized thioredoxin  (cytosol)
   Genes: WP_012230305.1 or (WP_012230604.1 and WP_012230605.1)

14. Cytidylate kinase (dCMP), EC 2.7.4.25
   ATP + DCMP <=> ADP + DCDP  (cytosol)
   Genes: WP_012230404.1

15. Nucleoside-diphosphate kinase (ATP:dCDP), EC 2.7.4.6
   ATP + DCDP <=> ADP + DCTP  (cytosol)
   Genes: WP_012231368.1

16. DCTP deaminase, EC 3.5.4.13
   DCTP + H+ + H2O => DUTP + Ammonium  (cytosol)
   Genes: WP_012230737.1

17. DUTP diphosphatase, EC 3.6.1.23
   DUTP + H2O => DUMP + H+ + Diphosphate  (cytosol)
   Genes: WP_012231877.1 or WP_012232398.1

18. Thymidylate synthase, EC 2.1.1.45
   DUMP + 5,10-Methylenetetrahydrofolate => 7,8-Dihydrofolate + DTMP  (cytosol)
   Genes: WP_012232033.1

19. DTMP kinase, EC 2.7.4.9
   ATP + DTMP <=> ADP + DTDP  (cytosol)
   Genes: WP_012231739.1 or WP_081458155.1

20. Nucleoside-diphosphate kinase (ATP:dTDP), EC 2.7.4.6
   ATP + DTDP <=> ADP + DTTP  (cytosol)
   Genes: WP_012231368.1

21. Nucleoside triphosphate pyrophosphorylase (dttp), EC 3.6.1.19
   DTTP + H2O => DTMP + H+ + Diphosphate  (cytosol)
   Genes: WP_012231877.1

22. Uridylate kinase (dUMP), EC 2.7.4.9
   ATP + DUMP <=> ADP + DUDP  (cytosol)
   Genes: WP_012230404.1 or WP_012231497.1 or WP_081458155.1

23. Nucleoside-diphosphate kinase (ATP:dUDP), EC 2.7.4.6
   ATP + DUDP <=> ADP + DUTP  (cytosol)
   Genes: WP_012231368.1

24. Nucleoside triphosphate pyrophosphorylase (dctp), EC 3.6.1.65
   DCTP + H2O => DCMP + H+ + Diphosphate  (cytosol)
   Genes: WP_012231877.1

25. Ribonucleoside-diphosphate reductase (CDP) (glutaredoxin)
   CDP + Glutaredoxin (reduced) => DCDP + Glutaredoxin (oxidized) + H2O  (cytosol)
   Genes: (WP_012230604.1 and WP_012230605.1 and WP_012231143.1) or (WP_012230604.1 and WP_012230605.1 and WP_012231898.1)

26. Diguanylate cyclase
   2 GTP => 2 Diphosphate + Cyclic diguanosine monophosphate  (cytosol)
   Genes: WP_012230366.1 or WP_012231200.1 or WP_012231236.1 or WP_012231430.1 or WP_012232052.1

27. GTP amine hydrolysis (spontaneous)
   GTP + H+ + H2O => Ammonium + XTP  (cytosol)
   Genes: none (spontaneous)

28. Nucleoside triphosphate pyrophosphorylase (xtp), EC 3.6.1.66
   H2O + XTP => H+ + Diphosphate + Xanthosine 5'-phosphate  (cytosol)
   Genes: WP_012230352.1

29. Linear diguanylate phosphodiesterase
   H2O + 5-Phosphoguanylyl(3->5)guanosine => 2 GMP + H+  (cytosol)

30. Guanylate kinase (GMP:ATP), EC 2.7.4.8
   ATP + GMP <=> ADP + GDP  (cytosol)
   Genes: WP_012231345.1

31. Nucleoside-diphosphate kinase (ATP:GDP), EC 2.7.4.6
   ATP + GDP <=> ADP + GTP  (cytosol)
   Genes: WP_012231368.1

32. Nucleoside-diphosphate kinase (ATP:UDP), EC 2.7.4.6
   ATP + UDP <=> ADP + UTP  (cytosol)
   Genes: WP_012231368.1

33. Nucleoside triphosphate pyrophosphorylase (utp), EC 3.6.1.8
   H2O + UTP => H+ + Diphosphate + UMP  (cytosol)
   Genes: WP_012231877.1

34. Nicotinate-nucleotide adenylyltransferase, EC 2.7.7.18
   ATP + H+ + Nicotinate D-ribonucleotide <=> Deamino-NAD+ + Diphosphate  (cytosol)
   Genes: WP_012230525.1

35. Nucleoside triphosphate pyrophosphorylase (gtp), EC 3.6.1.8
   GTP + H2O => GMP + H+ + Diphosphate  (cytosol)
   Genes: WP_012230613.1 or WP_012231877.1

36. Nucleoside triphosphate pyrophosphorylase (atp), EC 3.6.1.8
   ATP + H2O => AMP + H+ + Diphosphate  (cytosol)
   Genes: WP_012231877.1

37. Purine-nucleoside phosphorylase (Adenosine), EC 2.4.2.1
   Adenosine + Phosphate <=> Adenine + Alpha-D-Ribose 1-phosphate  (cytosol)

38. Ribonucleoside-diphosphate reductase (ADP), EC 1.17.4.1
   ADP + Reduced thioredoxin => DADP + H2O + Oxidized thioredoxin  (cytosol)
   Genes: WP_012230305.1

39. Deoxyadenylate kinase, EC 2.7.4.3
   ATP + DAMP <=> ADP + DADP  (cytosol)
   Genes: WP_012231252.1 or WP_012231982.1

40. Nucleoside-diphosphate kinase (ATP:dADP), EC 2.7.4.6
   ATP + DADP <=> ADP + DATP  (cytosol)
   Genes: WP_012231368.1

41. Nucleoside triphosphate pyrophosphorylase (datp), EC 3.6.1.19
   DATP + H2O => DAMP + H+ + Diphosphate  (cytosol)
   Genes: WP_012231877.1

42. Ribonucleoside-diphosphate reductase (ADP) (glutaredoxin)
   ADP + Glutaredoxin (reduced) => DADP + Glutaredoxin (oxidized) + H2O  (cytosol)
   Genes: (WP_012230604.1 and WP_012230605.1 and WP_012231143.1) or (WP_012230604.1 and WP_012230605.1 and WP_012231898.1)

43. Ribonucleoside-diphosphate reductase (GDP), EC 1.17.4.1
   GDP + Reduced thioredoxin => DGDP + H2O + Oxidized thioredoxin  (cytosol)
   Genes: WP_012230305.1 or (WP_012230604.1 and WP_012230605.1)

44. Deoxyguanylate kinase (dGMP:ATP), EC 2.7.4.8
   ATP + DGMP <=> ADP + DGDP  (cytosol)
   Genes: WP_012231345.1

45. Nucleoside-diphosphate kinase (ATP:dGDP), EC 2.7.4.6
   ATP + DGDP <=> ADP + DGTP  (cytosol)
   Genes: WP_012231368.1

46. Nucleoside triphosphate pyrophosphorylase (dgtp), EC 3.6.1.19
   DGTP + H2O => DGMP + H+ + Diphosphate  (cytosol)
   Genes: WP_012230613.1 or WP_012231877.1

47. Nucleoside triphosphate tripolyhydrolase, EC 3.1.5.1
   DGTP + H2O => Deoxyguanosine + Inorganic triphosphate  (cytosol)
   Genes: WP_012231914.1

48. Ribonucleoside-diphosphate reductase (GDP) (glutaredoxin)
   GDP + Glutaredoxin (reduced) => DGDP + Glutaredoxin (oxidized) + H2O  (cytosol)
   Genes: (WP_012230604.1 and WP_012230605.1 and WP_012231143.1) or (WP_012230604.1 and WP_012230605.1 and WP_012231898.1)

49. Ribonucleoside-diphosphate reductase (UDP), EC 1.17.4.1
   Reduced thioredoxin + UDP => DUDP + H2O + Oxidized thioredoxin  (cytosol)
   Genes: WP_012230305.1

50. Ribonucleoside-diphosphate reductase (UDP) (glutaredoxin)
   Glutaredoxin (reduced) + UDP => DUDP + Glutaredoxin (oxidized) + H2O  (cytosol)
   Genes: (WP_012230604.1 and WP_012230605.1 and WP_012231143.1) or (WP_012230604.1 and WP_012230605.1 and WP_012231898.1)